One subsystem of 16bestgem Saccharina japonica, a genome-scale metabolic model of Saccharina japonica: 3 reactions and 7 genes.

reaction | equation | compartment | EC | gene rule | PMID
CDP-diacylglycerol-glycerol-3-phosphate 3-phosphatidyltransferase | a CDP-diacylglycerol + sn-glycerol 3-phosphate → CMP + a phosphatidylglycerophosphate + H+ | cytosol | - | (SJ08733) or (SJ16752) | -
phosphatidylglycerophosphatase | a phosphatidylglycerophosphate + H2O → a phosphatidylglycerol + phosphate | cytosol | - | (SJ14627) or (SJ19931) or (SJ07194) or (SJ07736) | -
RXN0-7012 | a phosphatidylethanolamine + a phosphatidylglycerol → a cardiolipin + ethanolamine | cytosol | - | SJ05221 | -

Genes: SJ14627, SJ19931, SJ07194, SJ07736, SJ08733, SJ16752, SJ05221

Subsystem: cardiolipin biosynthesis III